Fatty acid biosynthesis - Psychrobacter cibarius
KEGG pathway pcia00061
Organism: Psychrobacter cibarius (Prokaryotes > Bacteria > other Gammaproteobacteria > Psychrobacter)
Derived from the reference map by orthology, which does not show that the pathway is active here.
Class: Metabolism > Lipid metabolism

[Fatty acid biosynthesis, elongation (module M00083, complete in this genome)]
Step 1: Acetyl-[acyl-carrier protein] + Malonyl-[acyl-carrier protein] => Acetoacetyl-[acp]. Acetyl-[acyl-carrier protein] + Malonyl-[acyl-carrier protein] <=> Acetoacetyl-[acp] + CO2 + Acyl-carrier protein (R04355, EC 2.3.1.179, 2.3.1.41). Catalysed by 3-oxoacyl-[acyl-carrier-protein] synthase I: Q6344_12855; 3-oxoacyl-[acyl-carrier-protein] synthase II: fabF (Q6344_13305).
Step 2: Acetoacetyl-[acp] <=> (3R)-3-Hydroxybutanoyl-[acyl-carrier protein]. (3R)-3-Hydroxybutanoyl-[acyl-carrier protein] + NADP+ <=> Acetoacetyl-[acp] + NADPH + H+ (R04533, EC 1.1.1.100). Catalysed by 3-oxoacyl-[acyl-carrier protein] reductase: fabG (Q6344_03145), Q6344_05490.
Step 3: (3R)-3-Hydroxybutanoyl-[acyl-carrier protein] <=> But-2-enoyl-[acyl-carrier protein]. (3R)-3-Hydroxybutanoyl-[acyl-carrier protein] <=> But-2-enoyl-[acyl-carrier protein] + H2O (R04428, EC 4.2.1.59). Catalysed by 3-hydroxyacyl-[acyl-carrier-protein] dehydratase: fabZ (Q6344_04080).
Step 4: But-2-enoyl-[acyl-carrier protein] <=> Butyryl-[acp]. Butyryl-[acp] + NAD+ <=> But-2-enoyl-[acyl-carrier protein] + NADH + H+ (R04429, EC 1.3.1.9). Catalysed by enoyl-[acyl-carrier protein] reductase I: Q6344_07440. Alternatively: Butyryl-[acp] + NADP+ <=> But-2-enoyl-[acyl-carrier protein] + NADPH + H+ (R04430, EC 1.3.1.10). Catalysed by enoyl-[acyl-carrier protein] reductase I: Q6344_07440.
Step 5: Butyryl-[acp] + Malonyl-[acyl-carrier protein] => 3-Oxohexanoyl-[acp]. Butyryl-[acp] + Malonyl-[acyl-carrier protein] <=> 3-Oxohexanoyl-[acp] + CO2 + Acyl-carrier protein (R04952, EC 2.3.1.179, 2.3.1.41). Catalysed by 3-oxoacyl-[acyl-carrier-protein] synthase I: Q6344_12855; 3-oxoacyl-[acyl-carrier-protein] synthase II: fabF.
Step 6: 3-Oxohexanoyl-[acp] <=> (3R)-3-Hydroxyhexanoyl-[acyl-carrier protein]. (3R)-3-Hydroxyhexanoyl-[acyl-carrier protein] + NADP+ <=> 3-Oxohexanoyl-[acp] + NADPH + H+ (R04953, EC 1.1.1.100). Catalysed by 3-oxoacyl-[acyl-carrier protein] reductase: fabG, Q6344_05490.
Step 7: (3R)-3-Hydroxyhexanoyl-[acyl-carrier protein] <=> trans-Hex-2-enoyl-[acp]. (3R)-3-Hydroxyhexanoyl-[acyl-carrier protein] <=> trans-Hex-2-enoyl-[acp] + H2O (R04954, EC 4.2.1.59). Catalysed by 3-hydroxyacyl-[acyl-carrier-protein] dehydratase: fabZ.
Step 8: trans-Hex-2-enoyl-[acp] <=> Hexanoyl-[acp]. Hexanoyl-[acp] + NAD+ <=> trans-Hex-2-enoyl-[acp] + NADH + H+ (R04955, EC 1.3.1.9). Catalysed by enoyl-[acyl-carrier protein] reductase I: Q6344_07440. Alternatively: Hexanoyl-[acp] + NADP+ <=> trans-Hex-2-enoyl-[acp] + NADPH + H+ (R04956, EC 1.3.1.10). Catalysed by enoyl-[acyl-carrier protein] reductase I: Q6344_07440.
Step 9: Hexanoyl-[acp] + Malonyl-[acyl-carrier protein] => 3-Oxooctanoyl-[acp]. Hexanoyl-[acp] + Malonyl-[acyl-carrier protein] <=> 3-Oxooctanoyl-[acp] + CO2 + Acyl-carrier protein (R04957, EC 2.3.1.179, 2.3.1.41). Catalysed by 3-oxoacyl-[acyl-carrier-protein] synthase I: Q6344_12855; 3-oxoacyl-[acyl-carrier-protein] synthase II: fabF.
Step 10: 3-Oxooctanoyl-[acp] <=> (3R)-3-Hydroxyoctanoyl-[acyl-carrier protein]. (3R)-3-Hydroxyoctanoyl-[acyl-carrier protein] + NADP+ <=> 3-Oxooctanoyl-[acp] + NADPH + H+ (R04536, EC 1.1.1.100). Catalysed by 3-oxoacyl-[acyl-carrier protein] reductase: fabG, Q6344_05490.
Step 11: (3R)-3-Hydroxyoctanoyl-[acyl-carrier protein] <=> trans-Oct-2-enoyl-[acp]. (3R)-3-Hydroxyoctanoyl-[acyl-carrier protein] <=> trans-Oct-2-enoyl-[acp] + H2O (R04537, EC 4.2.1.59). Catalysed by 3-hydroxyacyl-[acyl-carrier-protein] dehydratase: fabZ.
Step 12: trans-Oct-2-enoyl-[acp] <=> Octanoyl-[acp]. Octanoyl-[acp] + NAD+ <=> trans-Oct-2-enoyl-[acp] + NADH + H+ (R04958, EC 1.3.1.9). Catalysed by enoyl-[acyl-carrier protein] reductase I: Q6344_07440. Alternatively: Octanoyl-[acp] + NADP+ <=> trans-Oct-2-enoyl-[acp] + NADPH + H+ (R04959, EC 1.3.1.10). Catalysed by enoyl-[acyl-carrier protein] reductase I: Q6344_07440.
Step 13: Octanoyl-[acp] + Malonyl-[acyl-carrier protein] => 3-Oxodecanoyl-[acp]. Octanoyl-[acp] + Malonyl-[acyl-carrier protein] <=> 3-Oxodecanoyl-[acp] + CO2 + Acyl-carrier protein (R04960, EC 2.3.1.179, 2.3.1.41). Catalysed by 3-oxoacyl-[acyl-carrier-protein] synthase I: Q6344_12855; 3-oxoacyl-[acyl-carrier-protein] synthase II: fabF.
Step 14: 3-Oxodecanoyl-[acp] <=> (3R)-3-Hydroxydecanoyl-[acyl-carrier protein]. (3R)-3-Hydroxydecanoyl-[acyl-carrier protein] + NADP+ <=> 3-Oxodecanoyl-[acp] + NADPH (R04534, EC 1.1.1.100). Catalysed by 3-oxoacyl-[acyl-carrier protein] reductase: fabG, Q6344_05490.
Step 15: (3R)-3-Hydroxydecanoyl-[acyl-carrier protein] <=> trans-Dec-2-enoyl-[acp]. (3R)-3-Hydroxydecanoyl-[acyl-carrier protein] <=> trans-Dec-2-enoyl-[acp] + H2O (R04535, EC 4.2.1.59). Catalysed by 3-hydroxyacyl-[acyl-carrier-protein] dehydratase: fabZ.
Step 16: trans-Dec-2-enoyl-[acp] <=> Decanoyl-[acp]. Decanoyl-[acp] + NAD+ <=> trans-Dec-2-enoyl-[acp] + NADH + H+ (R04961, EC 1.3.1.9). Catalysed by enoyl-[acyl-carrier protein] reductase I: Q6344_07440. Alternatively: Decanoyl-[acp] + NADP+ <=> trans-Dec-2-enoyl-[acp] + NADPH + H+ (R04962, EC 1.3.1.10). Catalysed by enoyl-[acyl-carrier protein] reductase I: Q6344_07440.
Step 17: Decanoyl-[acp] + Malonyl-[acyl-carrier protein] => 3-Oxododecanoyl-[acp]. Decanoyl-[acp] + Malonyl-[acyl-carrier protein] <=> 3-Oxododecanoyl-[acp] + CO2 + Acyl-carrier protein (R04963, EC 2.3.1.179, 2.3.1.41). Catalysed by 3-oxoacyl-[acyl-carrier-protein] synthase I: Q6344_12855; 3-oxoacyl-[acyl-carrier-protein] synthase II: fabF.
Step 18: 3-Oxododecanoyl-[acp] <=> (3R)-3-Hydroxydodecanoyl-[acyl-carrier protein]. (3R)-3-Hydroxydodecanoyl-[acyl-carrier protein] + NADP+ <=> 3-Oxododecanoyl-[acp] + NADPH + H+ (R04964, EC 1.1.1.100). Catalysed by 3-oxoacyl-[acyl-carrier protein] reductase: fabG, Q6344_05490.
Step 19: (3R)-3-Hydroxydodecanoyl-[acyl-carrier protein] <=> trans-Dodec-2-enoyl-[acp]. (3R)-3-Hydroxydodecanoyl-[acyl-carrier protein] <=> trans-Dodec-2-enoyl-[acp] + H2O (R04965, EC 4.2.1.59). Catalysed by 3-hydroxyacyl-[acyl-carrier-protein] dehydratase: fabZ.
Step 20: trans-Dodec-2-enoyl-[acp] <=> Dodecanoyl-[acyl-carrier protein]. Dodecanoyl-[acyl-carrier protein] + NAD+ <=> trans-Dodec-2-enoyl-[acp] + NADH + H+ (R04724, EC 1.3.1.9). Catalysed by enoyl-[acyl-carrier protein] reductase I: Q6344_07440. Alternatively: Dodecanoyl-[acyl-carrier protein] + NADP+ <=> trans-Dodec-2-enoyl-[acp] + NADPH + H+ (R04725, EC 1.3.1.10). Catalysed by enoyl-[acyl-carrier protein] reductase I: Q6344_07440.
Step 21: Dodecanoyl-[acyl-carrier protein] + Malonyl-[acyl-carrier protein] => 3-Oxotetradecanoyl-[acp]. Dodecanoyl-[acyl-carrier protein] + Malonyl-[acyl-carrier protein] <=> 3-Oxotetradecanoyl-[acp] + CO2 + Acyl-carrier protein (R04726, EC 2.3.1.179, 2.3.1.41). Catalysed by 3-oxoacyl-[acyl-carrier-protein] synthase I: Q6344_12855; 3-oxoacyl-[acyl-carrier-protein] synthase II: fabF.
Step 22: 3-Oxotetradecanoyl-[acp] <=> (3R)-3-Hydroxytetradecanoyl-[acyl-carrier protein]. (3R)-3-Hydroxytetradecanoyl-[acyl-carrier protein] + NADP+ <=> 3-Oxotetradecanoyl-[acp] + NADPH + H+ (R04566, EC 1.1.1.100). Catalysed by 3-oxoacyl-[acyl-carrier protein] reductase: fabG, Q6344_05490.
Step 23: (3R)-3-Hydroxytetradecanoyl-[acyl-carrier protein] <=> trans-Tetradec-2-enoyl-[acp]. (3R)-3-Hydroxytetradecanoyl-[acyl-carrier protein] <=> trans-Tetradec-2-enoyl-[acp] + H2O (R04568, EC 4.2.1.59). Catalysed by 3-hydroxyacyl-[acyl-carrier-protein] dehydratase: fabZ.
Step 24: trans-Tetradec-2-enoyl-[acp] <=> Tetradecanoyl-[acp]. Tetradecanoyl-[acp] + NAD+ <=> trans-Tetradec-2-enoyl-[acp] + NADH + H+ (R04966, EC 1.3.1.9). Catalysed by enoyl-[acyl-carrier protein] reductase I: Q6344_07440. Alternatively: Tetradecanoyl-[acp] + NADP+ <=> trans-Tetradec-2-enoyl-[acp] + NADPH + H+ (R04967, EC 1.3.1.10). Catalysed by enoyl-[acyl-carrier protein] reductase I: Q6344_07440.
Step 25: Tetradecanoyl-[acp] + Malonyl-[acyl-carrier protein] => 3-Oxohexadecanoyl-[acp]. Tetradecanoyl-[acp] + Malonyl-[acyl-carrier protein] <=> 3-Oxohexadecanoyl-[acp] + CO2 + Acyl-carrier protein (R04968, EC 2.3.1.179, 2.3.1.41). Catalysed by 3-oxoacyl-[acyl-carrier-protein] synthase I: Q6344_12855; 3-oxoacyl-[acyl-carrier-protein] synthase II: fabF.
Step 26: 3-Oxohexadecanoyl-[acp] <=> (3R)-3-Hydroxypalmitoyl-[acyl-carrier protein]. (3R)-3-Hydroxypalmitoyl-[acyl-carrier protein] + NADP+ <=> 3-Oxohexadecanoyl-[acp] + NADPH + H+ (R04543, EC 1.1.1.100). Catalysed by 3-oxoacyl-[acyl-carrier protein] reductase: fabG, Q6344_05490.
Step 27: (3R)-3-Hydroxypalmitoyl-[acyl-carrier protein] <=> trans-Hexadec-2-enoyl-[acp]. (3R)-3-Hydroxypalmitoyl-[acyl-carrier protein] <=> trans-Hexadec-2-enoyl-[acp] + H2O (R04544, EC 4.2.1.59). Catalysed by 3-hydroxyacyl-[acyl-carrier-protein] dehydratase: fabZ.
Step 28: trans-Hexadec-2-enoyl-[acp] <=> Hexadecanoyl-[acp]. Hexadecanoyl-[acp] + NAD+ <=> trans-Hexadec-2-enoyl-[acp] + NADH + H+ (R04969, EC 1.3.1.9). Catalysed by enoyl-[acyl-carrier protein] reductase I: Q6344_07440. Alternatively: Hexadecanoyl-[acp] + NADP+ <=> trans-Hexadec-2-enoyl-[acp] + NADPH + H+ (R04970, EC 1.3.1.10). Catalysed by enoyl-[acyl-carrier protein] reductase I: Q6344_07440.

[Fatty acid biosynthesis, initiation (module M00082, partly present)]
Step 1: Acetyl-CoA <=> Malonyl-CoA. ATP + Acetyl-CoA + HCO3- <=> ADP + Orthophosphate + Malonyl-CoA (R00742, EC 6.4.1.2). Catalysed by acetyl-CoA carboxylase, biotin carboxylase subunit: accC (Q6344_06045); acetyl-CoA carboxylase carboxyl transferase subunit alpha: Q6344_01040; acetyl-CoA carboxylase carboxyl transferase subunit beta: accD (Q6344_02830); acetyl-CoA carboxylase biotin carboxyl carrier protein: accB (Q6344_06050).
Step 2: Malonyl-CoA => Malonyl-[acyl-carrier protein]. Malonyl-CoA + Acyl-carrier protein <=> CoA + Malonyl-[acyl-carrier protein] (R01626, EC 2.3.1.39). Catalysed by [acyl-carrier-protein] S-malonyltransferase: fabD (Q6344_03140).
Step 3: From the substrate of step 1: Acetyl-CoA => Acetyl-[acyl-carrier protein]. Reaction R01624. No gene is listed for this step.
Step 4: Acetyl-[acyl-carrier protein] + Malonyl-[acyl-carrier protein] => Acetoacetyl-[acp]. Reaction R04355 (Q6344_12855, fabF), as in step 1 of module M00083.

[Further reactions]
* Hexadecanoic acid => Palmitoyl-CoA. ATP + Hexadecanoic acid + CoA <=> AMP + Palmitoyl-CoA + Diphosphate (R01280, EC 6.2.1.3). Catalysed by long-chain-fatty-acid---CoA ligase: Q6344_01025, Q6344_06195, Q6344_06200, Q6344_08560, Q6344_12670, Q6344_12675.
* Acyl-[acyl-carrier protein] + Malonyl-[acyl-carrier protein] => 3-Oxoacyl-[acyl-carrier protein]. Acyl-[acyl-carrier protein] + Malonyl-[acyl-carrier protein] <=> 3-Oxoacyl-[acyl-carrier protein] + CO2 + Acyl-carrier protein (R02768, EC 2.3.1.179, 2.3.1.41). Catalysed by 3-oxoacyl-[acyl-carrier-protein] synthase I: Q6344_12855; 3-oxoacyl-[acyl-carrier-protein] synthase II: fabF.
* 3-Oxoacyl-[acyl-carrier protein] <=> (3R)-3-Hydroxyacyl-[acyl-carrier protein]. (3R)-3-Hydroxyacyl-[acyl-carrier protein] + NADP+ <=> 3-Oxoacyl-[acyl-carrier protein] + NADPH + H+ (R02767, EC 1.1.1.100). Catalysed by 3-oxoacyl-[acyl-carrier protein] reductase: fabG, Q6344_05490.
* (3R)-3-Hydroxyacyl-[acyl-carrier protein] <=> trans-2,3-Dehydroacyl-[acyl-carrier protein]. (3R)-3-Hydroxyacyl-[acyl-carrier protein] <=> trans-2,3-Dehydroacyl-[acyl-carrier protein] + H2O (R10208, EC 4.2.1.59). Catalysed by 3-hydroxyacyl-[acyl-carrier-protein] dehydratase: fabZ.
* trans-2,3-Dehydroacyl-[acyl-carrier protein] <=> Acyl-[acyl-carrier protein]. Acyl-[acyl-carrier protein] + NAD+ <=> trans-2,3-Dehydroacyl-[acyl-carrier protein] + NADH + H+ (R01403, EC 1.3.1.9). Catalysed by enoyl-[acyl-carrier protein] reductase I: Q6344_07440.
* trans-2,3-Dehydroacyl-[acyl-carrier protein] <=> Acyl-[acyl-carrier protein]. Acyl-[acyl-carrier protein] + NADP+ <=> trans-2,3-Dehydroacyl-[acyl-carrier protein] + NADPH + H+ (R01404, EC 1.3.1.10). Catalysed by enoyl-[acyl-carrier protein] reductase I: Q6344_07440.
* Hexadecanoyl-[acp] + Malonyl-[acyl-carrier protein] => 3-Oxostearoyl-[acp]. Hexadecanoyl-[acp] + Malonyl-[acyl-carrier protein] <=> 3-Oxostearoyl-[acp] + Acyl-carrier protein + CO2 (R07762, EC 2.3.1.179, 2.3.1.41). Catalysed by 3-oxoacyl-[acyl-carrier-protein] synthase I: Q6344_12855; 3-oxoacyl-[acyl-carrier-protein] synthase II: fabF.
* 3-Oxostearoyl-[acp] <=> (3R)-3-Hydroxyoctadecanoyl-[acyl-carrier protein]. 3-Oxostearoyl-[acp] + NADPH + H+ <=> (3R)-3-Hydroxyoctadecanoyl-[acyl-carrier protein] + NADP+ (R07763, EC 1.1.1.100). Catalysed by 3-oxoacyl-[acyl-carrier protein] reductase: fabG, Q6344_05490.
* (3R)-3-Hydroxyoctadecanoyl-[acyl-carrier protein] <=> (2E)-Octadecenoyl-[acp]. (3R)-3-Hydroxyoctadecanoyl-[acyl-carrier protein] <=> (2E)-Octadecenoyl-[acp] + H2O (R07764, EC 2.3.1.-, 4.2.1.-). Catalysed by 3-hydroxyacyl-[acyl-carrier-protein] dehydratase: fabZ.
* (2E)-Octadecenoyl-[acp] <=> Octadecanoyl-[acyl-carrier protein]. (2E)-Octadecenoyl-[acp] + NADH + H+ <=> Octadecanoyl-[acyl-carrier protein] + NAD+ (R07765, EC 1.3.1.9). Catalysed by enoyl-[acyl-carrier protein] reductase I: Q6344_07440.
* Long-chain fatty acid => Long-chain acyl-CoA. ATP + Long-chain fatty acid + CoA <=> AMP + Diphosphate + Long-chain acyl-CoA (R00390, EC 6.2.1.3). Catalysed by long-chain-fatty-acid---CoA ligase: Q6344_01025, Q6344_06195, Q6344_06200, Q6344_08560, Q6344_12670, Q6344_12675.

[Other genes on the map]
* acpP (Q6344_03150): acyl carrier protein [K02078]

[Modules complete in this genome]
* beta-Oxidation, acyl-CoA synthesis (M00086)
* Fatty acid biosynthesis, elongation (M00083)
